Riboflavin/FAD biosynthesis in Microlunatus phosphovorus NM-1

Genome GCF_000270245.1 (Actinomycetota); 8 of 12 orthologous groups present.

- ribA, GTP cyclohydrolase II (COG0807; EC 3.5.4.25): MLP_RS00615 (WP_013861033.1, 228 aa)
  GTP + 4 H2O = 2,5-diamino-6-hydroxy-4-(5-phosphoribosylamino)-pyrimidine + formate + 2 phosphate + 3 H(+)
- ArfB, 2-amino-5-formylamino-6-ribosylaminopyrimidin-4-one 5'-monophosphate deformylase (COG1402; EC 3.5.1.102): MLP_RS11100 (WP_013863183.1, 271 aa)
  2-amino-5-formylamino-6-(5-phospho-D-ribosylamino)pyrimidin-4(3H)-one + H2O = 2,5-diamino-6-(1-D-ribosylamino)pyrimidin-4(3H)-one 5'-phosphate + formate + H(+)
- RibD1, Diaminohydroxyphosphoribosylaminopyrimidine deaminase (COG0117; EC 3.5.4.26): MLP_RS07425 (WP_013862425.1, 349 aa)
  2,5-diamino-6-hydroxy-4-(5-phosphoribosylamino)-pyrimidine + H2O + H(+) = 5-amino-6-(5-phospho-D-ribosylamino)uracil + NH4(+)
- RibD2, 5-amino-6-(5-phosphoribosylamino)uracil reductase (COG1985; EC 1.1.1.193): MLP_RS00600 (WP_231851400.1, 236 aa), MLP_RS07425 (WP_013862425.1, 349 aa), MLP_RS11260 (WP_013863216.1, 255 aa), MLP_RS26550 (WP_172641583.1, 281 aa)
  5-amino-6-(5-phospho-D-ribitylamino)uracil + NADP(+) = 5-amino-6-(5-phospho-D-ribosylamino)uracil + NADPH + H(+)
- RibE, 6,7-dimethyl-8-ribityllumazine synthase (COG0054; EC 2.5.1.78): MLP_RS07440 (WP_013862428.1, 160 aa)
  (2S)-2-hydroxy-3-oxobutyl phosphate + 5-amino-6-(D-ribitylamino)uracil = 6,7-dimethyl-8-(1-D-ribityl)lumazine + phosphate + 2 H2O + H(+)
- RibC, Riboflavin synthase (COG0307; EC 2.5.1.9): MLP_RS07430 (WP_013862426.1, 200 aa)
  2 6,7-dimethyl-8-(1-D-ribityl)lumazine + H(+) = 5-amino-6-(D-ribitylamino)uracil + riboflavin
- RibF1, FAD synthase (COG0196; EC 2.7.7.2): MLP_RS07690 (WP_013862480.1, 299 aa)
  FMN + ATP + H(+) = FAD + diphosphate
- RibL, FAD synthase (COG0615; EC 2.7.7.2): MLP_RS02330 (WP_013861392.1, 135 aa)
  FMN + ATP + H(+) = FAD + diphosphate
Not found in this genome: gch3 (COG2429), RibB (COG0108), RibCA (COG1731), RifK (COG1339)
